Pathway: Alanine, aspartate and glutamate metabolism - Eubacterium sulci
KEGG pathway euu00250
Organism: Eubacterium sulci (Prokaryotes > Bacteria > Clostridia > unclassified Anaerovoracaceae)
Projected from a reference pathway through KEGG orthologs, so not all of it need apply to this organism.
Class: Metabolism > Amino acid metabolism

Reactions
L-Glutamate => 4-Aminobutanoate. L-Glutamate <=> 4-Aminobutanoate + CO2 (R00261, EC 4.1.1.15). Catalysed by glutamate decarboxylase: ADJ67_02320.
L-Glutamate <=> Ammonia + 2-Oxoglutarate. L-Glutamate + NADP+ + H2O <=> 2-Oxoglutarate + Ammonia + NADPH + H+ (R00248, EC 1.4.1.4). Catalysed by glutamate dehydrogenase (NADP+): ADJ67_01775.
L-Glutamate => L-Glutamine. ATP + L-Glutamate + Ammonia <=> ADP + Orthophosphate + L-Glutamine (R00253, EC 6.3.1.2). Catalysed by glutamine synthetase: ADJ67_07875.
L-Glutamine => Ammonia + L-Glutamate. L-Glutamine + H2O <=> L-Glutamate + Ammonia (R00256, EC 6.3.5.5). Catalysed by carbamoyl-phosphate synthase large subunit: ADJ67_01540.
L-Glutamine => Carbamoyl phosphate. 2 ATP + L-Glutamine + HCO3- + H2O <=> 2 ADP + Orthophosphate + L-Glutamate + Carbamoyl phosphate (R00575, EC 6.3.5.5). Catalysed by carbamoyl-phosphate synthase large subunit: ADJ67_01540.
L-Glutamine => D-Glucosamine 6-phosphate. L-Glutamine + D-Fructose 6-phosphate <=> L-Glutamate + D-Glucosamine 6-phosphate (R00768, EC 2.6.1.16). Catalysed by glutamine---fructose-6-phosphate transaminase (isomerizing): ADJ67_02220.
L-Glutamine => 5-Phosphoribosylamine. 5-Phosphoribosylamine + Diphosphate + L-Glutamate <=> L-Glutamine + 5-Phospho-alpha-D-ribose 1-diphosphate + H2O (R01072, EC 2.4.2.14). Catalysed by amidophosphoribosyltransferase: ADJ67_04330.
L-Aspartate <=> Oxaloacetate. L-Aspartate + 2-Oxoglutarate <=> Oxaloacetate + L-Glutamate (R00355, EC 2.6.1.1). Catalysed by aspartate aminotransferase: ADJ67_04400.
L-Aspartate => Oxaloacetate. L-Aspartate + H2O + Oxygen <=> Oxaloacetate + Ammonia + Hydrogen peroxide (R00357, EC 1.4.3.16). Catalysed by L-aspartate oxidase: ADJ67_07025.
L-Aspartate => L-Asparagine. ATP + L-Aspartate + Ammonia <=> AMP + Diphosphate + L-Asparagine (R00483, EC 6.3.1.1). Catalysed by aspartate--ammonia ligase: ADJ67_05215.
L-Asparagine => L-Aspartate. L-Asparagine + H2O <=> L-Aspartate + Ammonia (R00485, EC 3.5.1.1). Catalysed by L-asparaginase: ADJ67_00270.
L-Aspartate <=> D-Aspartate (R00491, EC 5.1.1.13). Catalysed by aspartate racemase: ADJ67_01595.
L-Aspartate => N6-(1,2-Dicarboxyethyl)-AMP. GTP + IMP + L-Aspartate <=> GDP + Orthophosphate + N6-(1,2-Dicarboxyethyl)-AMP (R01135, EC 6.3.4.4). Catalysed by adenylosuccinate synthase: ADJ67_00515.
N6-(1,2-Dicarboxyethyl)-AMP => Fumarate. N6-(1,2-Dicarboxyethyl)-AMP <=> Fumarate + AMP (R01083, EC 4.3.2.2). Catalysed by adenylosuccinate lyase: ADJ67_00510.
L-Aspartate => N-Carbamoyl-L-aspartate. Carbamoyl phosphate + L-Aspartate <=> Orthophosphate + N-Carbamoyl-L-aspartate (R01397, EC 2.1.3.2). Catalysed by aspartate carbamoyltransferase catalytic subunit: ADJ67_01565.
